Organism: Mycolicibacterium celeriflavum. Proteins placed by automatic annotation (unreviewed entries).

Member: apolipoprotein N-acyltransferase (EC 2.3.1.269). Genes: lnt_1 (MCEL_05640, A0A7I7REI0), lnt_2 (MCEL_09700, A0A7I7RFJ4)
  N-terminal S-1,2-diacyl-sn-glyceryl-L-cysteinyl-[lipoprotein] + a glycerophospholipid = N-acyl-S-1,2-diacyl-sn-glyceryl-L-cysteinyl-[lipoprotein] + a 2-acyl-sn-glycero-3-phospholipid + H(+) [RHEA:48228]

Pathway: lipoprotein biosynthesis (N-acyl transfer) (protein modification) in Mycolicibacterium celeriflavum.
